FoF1-type ATP synthase in Candidatus Saccharibacteria bacterium oral taxon 955 PM004

Genome GCA_005697055.1 (Other_Bacteria); 8 of 12 orthologous groups present.

- AtpA, FoF1-type ATP synthase, alpha subunit (COG0056; EC 7.1.2.2): FBF33_01620 (QCT40275.1, 511 aa)
  ATP + H2O + 4 H(+)(in) = ADP + phosphate + 5 H(+)(out)
- AtpD, FoF1-type ATP synthase, beta subunit (COG0055; EC 7.1.2.2): FBF33_01630 (QCT40276.1, 458 aa)
  ATP + H2O + 4 H(+)(in) = ADP + phosphate + 5 H(+)(out)
- AtpG, FoF1-type ATP synthase, gamma subunit (COG0224; EC 7.1.2.2): FBF33_01625 (QCT39776.1, 292 aa)
  ATP + H2O + 4 H(+)(in) = ADP + phosphate + 5 H(+)(out)
- AtpH, FoF1-type ATP synthase, delta subunit (COG0712; EC 7.1.2.2): FBF33_01615 (QCT39775.1, 127 aa)
  ATP + H2O + 4 H(+)(in) = ADP + phosphate + 5 H(+)(out)
- AtpC, FoF1-type ATP synthase, epsilon subunit (COG0355; EC 7.1.2.2): FBF33_01635 (QCT39777.1, 142 aa)
  ATP + H2O + 4 H(+)(in) = ADP + phosphate + 5 H(+)(out)
- AtpB, FoF1-type ATP synthase, membrane subunit a (COG0356; EC 7.1.2.2): FBF33_01600 (QCT39772.1, 279 aa)
  ATP + H2O + 4 H(+)(in) = ADP + phosphate + 5 H(+)(out)
- AtpF, FoF1-type ATP synthase, membrane subunit b or b' (COG0711; EC 7.1.2.2): FBF33_01610 (QCT39774.1, 182 aa)
  ATP + H2O + 4 H(+)(in) = ADP + phosphate + 5 H(+)(out)
- AtpE, FoF1-type ATP synthase, membrane subunit c/Archaeal/vacuolar-type H+-ATPase, subunit K (COG0636; EC 7.1.2.2): FBF33_01605 (QCT39773.1, 70 aa)
  ATP + H2O + 4 H(+)(in) = ADP + phosphate + 5 H(+)(out)
Not found in this genome: AtpI (COG3312), AtpZ (COG5336), Atp1 (COG5756), AtpR (COG5757)
